Organism: Pedobacter hartonius. Proteins placed by automatic annotation (unreviewed entries).

Other members. Genes: SAMN05443550_103417 (A0A1H4BNP5), SAMN05443550_10957 (A0A1H4G8D2), SAMN05443550_12116 (A0A1H4HJ43)

Pathway: methylamine degradation (one-carbon metabolism) in Pedobacter hartonius.
